Organism: Exophiala spinifera. Proteins placed by automatic annotation (unreviewed entries).

Member: 2-methoxy-6-polyprenyl-1,4-benzoquinol methylase (EC 2.1.1.201). Genes: COQ5 (PV08_07457, A0A0D2B6X5)
  a 2-methoxy-6-(all-trans-polyprenyl)benzene-1,4-diol + S-adenosyl-L-methionine = a 5-methoxy-2-methyl-3-(all-trans-polyprenyl)benzene-1,4-diol + S-adenosyl-L-homocysteine + H(+) [RHEA:28286]
Member: 3-demethylubiquinol 3-O-methyltransferase (EC 2.1.1.64); polyprenyldihydroxybenzoate methyltransferase (EC 2.1.1.114). Genes: COQ3 (PV08_00221, A0A0D2A474)
  a 3-demethylubiquinol + S-adenosyl-L-methionine = a ubiquinol + S-adenosyl-L-homocysteine + H(+) [RHEA:44380]
  a 3-demethylubiquinone + S-adenosyl-L-methionine = a ubiquinone + S-adenosyl-L-homocysteine [RHEA:81215]
  a 3,4-dihydroxy-5-(all-trans-polyprenyl)benzoate + S-adenosyl-L-methionine = a 4-hydroxy-3-methoxy-5-(all-trans-polyprenyl)benzoate + S-adenosyl-L-homocysteine + H(+) [RHEA:44452]
Member: 4-hydroxybenzoate polyprenyltransferase (EC 2.5.1.39). Genes: PV08_08415 (A0A0D2B2S0)
  an all-trans-polyprenyl diphosphate + 4-hydroxybenzoate = a 4-hydroxy-3-(all-trans-polyprenyl)benzoate + diphosphate [RHEA:44504]
Member: 3-demethoxyubiquinol 3-hydroxylase (EC 1.14.99.60). Genes: COQ7 (PV08_10375, A0A0D1Y813)
  a 5-methoxy-2-methyl-3-(all-trans-polyprenyl)benzene-1,4-diol + AH2 + O2 = a 3-demethylubiquinol + A + H2O [RHEA:50908]
Member: 4-hydroxy-3-methoxy-5-polyprenylbenzoate decarboxylase (EC 4.1.1.130). Genes: COQ4 (PV08_07795, A0A0D2B826)
  a 4-hydroxy-3-methoxy-5-(all-trans-polyprenyl)benzoate + H(+) = a 2-methoxy-6-(all-trans-polyprenyl)phenol + CO2 [RHEA:81179]
Member: 4-hydroxy-3-polyprenylbenzoate 5-hydroxylase (EC 1.14.15.45); 2-methoxy-6-polyprenylphenol 4-hydroxylase (EC 1.14.15.46). Genes: COQ6 (PV08_11286, A0A0D2BG28)
  a 4-hydroxy-3-(all-trans-polyprenyl)benzoate + 2 reduced [2Fe-2S]-[ferredoxin] + O2 + 2 H(+) = a 3,4-dihydroxy-5-(all-trans-polyprenyl)benzoate + 2 oxidized [2Fe-2S]-[ferredoxin] + H2O [RHEA:81195]
  a 2-methoxy-6-(all-trans-polyprenyl)phenol + 2 reduced [2Fe-2S]-[ferredoxin] + O2 + 2 H(+) = a 2-methoxy-6-(all-trans-polyprenyl)benzene-1,4-diol + 2 oxidized [2Fe-2S]-[ferredoxin] + H2O [RHEA:81183]
Other members. Genes: PV08_10342 (A0A0D2AWH8)

Pathway: ubiquinone biosynthesis (cofactor biosynthesis) in Exophiala spinifera.
